Organism: Lasiodiplodia theobromae. Proteins placed by automatic annotation (unreviewed entries).

Member: 4-hydroxybenzoate polyprenyltransferase (EC 2.5.1.39). Genes: Coq2 (DBV05_g6212, A0A5N5DBD3)
  an all-trans-polyprenyl diphosphate + 4-hydroxybenzoate = a 4-hydroxy-3-(all-trans-polyprenyl)benzoate + diphosphate [RHEA:44504]

Pathway: terpenoid biosynthesis (secondary metabolite biosynthesis) in Lasiodiplodia theobromae.
